One subsystem of 16bestgem Fistulifera solaris, a genome-scale metabolic model of Fistulifera solaris: 5 reactions and 4 genes.

- GDP-β-L-fucose + a type 1 histo-blood group antigen precursor disaccharide => a Lewis a epitope + GDP + H+ in the cytosol. (Lea)-dependent (alpha-3/4)-fucosyltransferase, encoded by FisN_9Lh215 and FisN_9Hh215 and FisN_10Lh016 and FisN_10Hh016.
- GDP-β-L-fucose + a B type 1 histo-blood group antigen => a B (Lewis b) histo-blood group epitope + GDP + H+ in the cytosol. RXN-18246, encoded by FisN_9Lh215 and FisN_9Hh215 and FisN_10Lh016 and FisN_10Hh016.
- GDP-β-L-fucose + an A type 1 histo-blood group antigen => an N-acetyl-α-D-galactosaminyl-(1,3)[α-L-fucosyl-(1,2)]-β-D-galactosyl-(1,3)-[α-L-fucosyl-(1,4)]-N-acetyl-β-D-glucosamine-(1→protein] + GDP + H+ in the cytosol. RXN-18247, encoded by FisN_9Lh215 and FisN_9Hh215 and FisN_10Lh016 and FisN_10Hh016.
- GDP-β-L-fucose + an H type 1 histo-blood group antigen => a Lewis b epitope + GDP + H+ in the cytosol. RXN-18252, encoded by FisN_9Lh215 and FisN_9Hh215 and FisN_10Lh016 and FisN_10Hh016.
- GDP-β-L-fucose + an N-acetyl-α-neuraminyl-(2→3)-β-D-galactosyl-(1→3)-N-acetyl-β-D-glucosaminyl-R => a sialyl-Lewis a epitope + H+ + GDP in the cytosol. RXN-18257, encoded by FisN_9Lh215 and FisN_9Hh215 and FisN_10Lh016 and FisN_10Hh016.

Subsystem: ABH and Lewis epitopes biosynthesis from type 1 precursor disaccharide